Lysosome - Lycorma delicatula (spotted lanternfly)
KEGG pathway lda04142
Organism: Lycorma delicatula (spotted lanternfly) (Eukaryotes > Animals > Insects > other Insecta)
The steps and any description are KEGG's general ones. This genome's genes are matched to them by orthology.
Only part of this genome's gene assignments is listed here.
Class: Cellular Processes > Transport and catabolism

Lysosomes are membrane-delimited organelles in animal cells serving as the cell's main digestive compartment to which all sorts of macromolecules are delivered for degradation. They contain more than 40 hydrolases in an acidic environment (pH of about 5). After synthesis in the ER, lysosomal enzymes are decorated with mannose-6-phosphate residues, which are recognized by mannose-6-phosphate receptors in the trans-Golgi network. They are packaged into clathrin-coated vesicles and are transported to late endosomes. Substances for digestion are acquired by the lysosomes via a series of processes including endocytosis, phagocytosis, and autophagy.

Genes:
* fab1 (142326468): 1-phosphatidylinositol-3-phosphate 5-kinase [K00921; EC 2.7.1.150]
* 142329525: lipase 3-like [K01052; EC 3.1.1.13]
* Ppt2 (142319733): palmitoyl-protein thioesterase [K01074; EC 3.1.2.22]
* Ppt1 (142326702): palmitoyl-protein thioesterase [K01074; EC 3.1.2.22]
* 142320183: arylsulfatase B-like [K01135; EC 3.1.6.12]
* Ids (142319304): iduronate 2-sulfatase [K01136; EC 3.1.6.13]
* 142323222: N-acetylglucosamine-6-sulfatase [K01137; EC 3.1.6.14]
* DNaseII (142327532): deoxyribonuclease II [K01158; EC 3.1.22.1]
* 142327658: beta-mannosidase-like [K01192; EC 3.2.1.25]
* Naglu (142325649): alpha-N-acetylglucosaminidase [K01205; EC 3.2.1.50]
* Fuca (142329046): alpha-L-fucosidase [K01206; EC 3.2.1.51]
* Idua (142325427): L-iduronidase [K01217; EC 3.2.1.76]
* 142320855: cathepsin B-like cysteine proteinase 4 [K01363; EC 3.4.22.1]
* 142321201: cathepsin B-like [K01363; EC 3.4.22.1]
* 142321202: cathepsin B-like cysteine proteinase 4 [K01363; EC 3.4.22.1]
* 142321597: cathepsin B-like cysteine proteinase 4 [K01363; EC 3.4.22.1]
* 142321928: cathepsin B-like isoform X1 [K01363; EC 3.4.22.1]
* CtsB (142322285): cathepsin B [K01363; EC 3.4.22.1]
* 142322472: cathepsin B-like cysteine proteinase 3 [K01363; EC 3.4.22.1]
* 142326336: cathepsin B-like [K01363; EC 3.4.22.1]
* CtsL1 (142327448): cathepsin L [K01365; EC 3.4.22.15]
* 142322827: legumain-like [K01369; EC 3.4.22.34]
* 142324604: legumain-like [K01369; EC 3.4.22.34]
* 142325662: legumain-like [K01369; EC 3.4.22.34]
* 142328143: cathepsin D [K01379; EC 3.4.23.5]
* cathD (142328410): cathepsin D [K01379; EC 3.4.23.5]
* Sgsh (142319603): N-sulfoglucosamine sulfohydrolase [K01565; EC 3.10.1.1]
* VhaSFD (142323951): V-type H+-transporting ATPase subunit H [K02144]
* 142331132: V-type H+-transporting ATPase subunit A [K02145; EC 7.1.2.2]
* VhaAC39-1 (142319461): V-type H+-transporting ATPase subunit d [K02146]
* Vha55 (142334353): V-type H+-transporting ATPase subunit B [K02147]
* Vha44 (142322149): V-type H+-transporting ATPase subunit C [K02148]
* 142331277: V-type H+-transporting ATPase subunit D [K02149]
* 142327884: V-type proton ATPase subunit E-like [K02150]
* Vha14-1 (142330166): V-type H+-transporting ATPase subunit F [K02151]
* Vha13 (142329612): V-type H+-transporting ATPase subunit G [K02152]
* Vha100-1 (142330439): V-type H+-transporting ATPase subunit a [K02154]
* Vha100-2 (142330550): V-type H+-transporting ATPase subunit a [K02154]
* 142330716: V-type H+-transporting ATPase subunit a [K02154]
* 142332255: V-type proton ATPase 16 kDa proteolipid subunit c [K02155]
* VhaPPA1-1 (142323952): V-type H+-transporting ATPase 21kDa proteolipid subunit [K03661]
* 142323351: V-type H+-transporting ATPase S1 subunit [K03662]
* Lamtor3 (142318979): ragulator complex protein LAMTOR3 [K04370]
* Chc (142323370): clathrin heavy chain [K04646]
* 142332508: clathrin heavy chain [K04646]
* 142330433: H(+)/Cl(-) exchange transporter 7-like [K05016]
* 142319484: lysophospholipase III [K06129; EC 3.1.1.5]
* 142323739: CD63 antigen-like [K06497]
* 142323778: CD63 antigen-like [K06497]
* Lamp1 (142319761): lysosomal-associated membrane protein 1/2 [K06528]
* mTor (142323892): serine/threonine-protein kinase mTOR [K07203; EC 2.7.11.1]
* raptor (142330026): regulatory associated protein of mTOR [K07204]
* Rab7 (142329309): Ras-related protein Rab-7A [K07897; EC 3.6.5.2]
* Arl8 (142332986): ADP-ribosylation factor-like protein 8 [K07955]
* Gnptab (142328319): UDP-N-acetylglucosamine-lysosomal-enzyme [K08239; EC 2.7.8.17]
* Blos4 (142329195): biogenesis of lysosome-related organelles complex 1 subunit 4 [K08366]
* Syx17 (142319366): syntaxin 17 [K08491]
* Snap29 (142323143): synaptosomal-associated protein 29 [K08509]
* Vamp7 (142319311): vesicle-associated membrane protein 7 [K08515]
* Mitf (142323366): microphthalmia-associated transcription factor [K09455]
* 142319520: cation-dependent mannose-6-phosphate receptor [K10089]
* Hgsnat (142322037): heparan-alpha-glucosaminide N-acetyltransferase [K10532; EC 2.3.1.78]
* 142322225: heparan-alpha-glucosaminide N-acetyltransferase [K10532; EC 2.3.1.78]
* AP-2alpha (142332247): AP-2 complex subunit alpha [K11824]
* AP-2mu (142333695): AP-2 complex subunit mu-1 [K11826]
* AP-2sigma (142325325): AP-2 complex subunit sigma-1 [K11827]
* Cln7 (142327292): MFS transporter, DHA1 family, ceroid-lipofuscinosis neuronal protein 7 [K12307]
* Ect3 (142327310): beta-galactosidase [K12309; EC 3.2.1.23]
* 142321270: lysosomal alpha-mannosidase-like [K12311; EC 3.2.1.24]
* 142332377: lysosomal alpha-mannosidase-like [K12311; EC 3.2.1.24]
* 142319656: lysosomal alpha-glucosidase-like [K12316; EC 3.2.1.20]
* 142331998: acid ceramidase [K12348; EC 3.5.1.23]
* Sap-r (142321532): saposin [K12382]
* 142329373: lysosome membrane protein 2 [K12384]
* Ctns (142332712): cystinosin [K12386]
* 142323995: lysosomal-associated transmembrane protein [K12387]
* Cln3 (142323572): battenin [K12389]
* AP-1gamma (142324014): AP-1 complex subunit gamma-1 [K12391]
* AP-1-2beta (142334291): AP-1 complex subunit beta-1 [K12392]
* AP-1mu (142323122): AP-1 complex subunit mu [K12393]
* AP-1sigma (142327562): AP-1 complex subunit sigma 1/2 [K12394]
* 142328592: AP-3 complex subunit delta [K12396]
* rb (142331818): AP-3 complex subunit beta [K12397]
* or (142323369): AP-3 complex subunit sigma [K12399]
* Gga (142324043): ADP-ribosylation factor-binding protein GGA [K12404]
* 142324748: uncharacterized protein LOC142324748 [K13443]
* 142320464: proton-coupled amino acid transporter-like protein pathetic [K14209]
* 142328617: proton-coupled amino acid transporter-like protein pathetic isoform X1 [K14209]
* 142328964: proton-coupled amino acid transporter-like protein acs isoform X1 [K14209]
* 142329247: proton-coupled amino acid transporter-like protein acs isoform X1 [K14209]
* 142327835: testicular acid phosphatase homolog isoform X1 [K14410; EC 3.1.3.2]
* 142329017: solute carrier family 38 (sodium-coupled neutral amino acid transporter), member 9 [K14995]
* Ent1 (142326109): solute carrier family 29 (equilibrative nucleoside transporter), member 1/2/3 [K15014]
* Ent2 (142328764): solute carrier family 29 (equilibrative nucleoside transporter), member 1/2/3 [K15014]
* PRAS40 (142332620): proline-rich AKT1 substrate 1 [K16184]
* RagA-B (142323405): Ras-related GTP-binding protein A/B [K16185]
* RagC-D (142317399): Ras-related GTP-binding protein C/D [K16186]
* Blos2 (142331557): biogenesis of lysosome-related organelles complex 1 subunit 2 [K16750]
* 142323371: two pore calcium channel protein 1 [K16896]
* Vps26 (142328680): vacuolar protein sorting-associated protein 26A/B [K18466]
* Vps29 (142319730): vacuolar protein sorting-associated protein 29 [K18467]
* Vps35 (142323204): vacuolar protein sorting-associated protein 35 [K18468]
* Sptz (142325274): zinc finger FYVE domain-containing protein 26 [K19027]
* 142327391: vacuolar protein sorting-associated protein 13A/C [K19525]
* Vps13 (142329785): vacuolar protein sorting-associated protein 13A/C [K19525]
* 142329289: oxysterol-binding protein-related protein 1/2 [K20174]
* Vps16A (142330203): vacuolar protein sorting-associated protein 16 [K20180]
* dor (142329777): vacuolar protein sorting-associated protein 18 [K20181]
* car (142327731): vacuolar protein sorting-associated protein 33A [K20182]
* Vps39 (142325416): Vam6/Vps39-like protein vacuolar protein sorting-associated protein 39 [K20183]
* lt (142325152): vacuolar protein sorting-associated protein 41 [K20184]
* Blos1 (142333856): biogenesis of lysosome-related organelles complex 1 subunit 1 [K20185]
* Pldn (142323558): biogenesis of lysosome-related organelles complex 1 subunit 6 [K20188]
* Dysb (142323315): dysbindin [K20189]
* Lamtor1 (142332416): ragulator complex protein LAMTOR1 [K20397]
* Lamtor2 (142330370): ragulator complex protein LAMTOR2 [K20398]
* Lamtor4 (142333041): ragulator complex protein LAMTOR4 [K20399]
* Tti1 (142330180): TELO2-interacting protein 1 [K20403]
* Osbp (142323279): oxysterol-binding protein 1 [K20456]
* 142334182: oxysterol-binding protein-related protein 3/6/7 [K20463]
* 142322040: KxDL motif-containing protein 1 [K20818]
* BORCS5 (142330046): BLOC-1 related complex subunit 5 [K20819]
* BORCS6 (142323081): BLOC-1 related complex subunit 6 [K20820]
* BORCS7 (142330618): BLOC-1 related complex subunit 7 [K20821]
* 142322050: BLOC-1 related complex subunit 8 [K20822]
* 142317280: natural resistance-associated macrophage protein 2 [K21398]
* Mvl (142317941): natural resistance-associated macrophage protein 2 [K21398]
* FIG4 (142334446): phosphatidylinositol 3,5-bisphosphate 5-phosphatase [K22913; EC 3.1.3.-]
* Plekhm1 (142323120): pleckstrin homology domain-containing family M member 1 [K23282]
* 142330975: osteopetrosis-associated transmembrane protein 1 (chloride channel 7 beta subunit) [K23863]
* Rbcn-3A (142327747): rabconnectin-3a [K24155]
* rogdi (142324232): protein rogdi [K24628]
* Rbcn-3B (142318916): rabconnectin-3b [K24738]
* mtd (142333446): nuclear receptor coactivator 7 [K25442]
* anchor (142334474): lysosomal cholesterol signaling protein [K28455]
